Pathway: Degradation of flavonoids - Acetobacter tropicalis
KEGG pathway ato00946
Organism: Acetobacter tropicalis (Prokaryotes > Bacteria > Alphaproteobacteria > Acetobacter)
Derived from the reference map by orthology, which does not show that the pathway is active here.
Class: Metabolism > Biosynthesis of other secondary metabolites

Flavonoids are polyphenolic compounds with the C6-C3-C6 skeleton structure. Natural flavonoids, including their O-glycoside and C-glycoside forms, are synthesized as plant secondary metabolites and thus ubiquitously found in foods of plant origin. Because of the potential health benefits of dietary flavonoids, there has been much interest in characterizing the involvement of gut microbiome and identifying key metabolites and their interactions. For example, equol metabolized from soy products is known to have estrogenic activity.

Reactions:
- Daidzin => Daidzein. Daidzin + H2O <=> Daidzein + beta-D-Glucose (R13051, EC 3.2.1.21). Catalysed by beta-glucosidase: CIW82_05425, CIW82_05575.
- Genistin => Genistein. Genistin + H2O <=> Genistein + beta-D-Glucose (R13052, EC 3.2.1.21). Catalysed by beta-glucosidase: CIW82_05425, CIW82_05575.
- Isoquercitrin => Quercetin. Isoquercitrin + H2O <=> Quercetin + beta-D-Glucose (R13065, EC 3.2.1.21). Catalysed by beta-glucosidase: CIW82_05425, CIW82_05575.
- Naringenin 7-O-beta-D-glucoside => Naringenin. Naringenin 7-O-beta-D-glucoside + H2O <=> Naringenin + beta-D-Glucose (R13081, EC 3.2.1.21). Catalysed by beta-glucosidase: CIW82_05425, CIW82_05575.
